Organism: Hyphomonas jannaschiana VP2. Proteins placed by automatic annotation (unreviewed entries).

Sub-pathway: ADP-L-glycero-beta-D-manno-heptose from D-glycero-beta-D-manno-heptose 7-phosphate
Step 1 of 4: D-glycero-beta-D-manno-heptose-7-phosphate kinase (EC 2.7.1.167); D-glycero-beta-D-manno-heptose 1-phosphate adenylyltransferase (EC 2.7.7.70). Genes: hldE (HJA_12199, A0A059FAY6)
  D-glycero-beta-D-manno-heptose 7-phosphate + ATP = D-glycero-beta-D-manno-heptose 1,7-bisphosphate + ADP + H(+) [RHEA:27473]
  D-glycero-beta-D-manno-heptose 1-phosphate + ATP + H(+) = ADP-D-glycero-beta-D-manno-heptose + diphosphate [RHEA:27465]

Pathway: ADP-L-glycero-beta-D-manno-heptose biosynthesis (nucleotide-sugar biosynthesis) in Hyphomonas jannaschiana VP2.
